Organism: Dyadobacter frigoris. Proteins placed by automatic annotation (unreviewed entries).

Sub-pathway: glycine from L-threonine
Step 2 of 2: glycine C-acetyltransferase (EC 2.3.1.29). Genes: kbl (FDK13_22295, A0A4V6BIA8)
  glycine + acetyl-CoA = (2S)-2-amino-3-oxobutanoate + CoA [RHEA:20736]

Pathway: L-threonine degradation via oxydo-reductase pathway (amino-acid degradation) in Dyadobacter frigoris.
